L-leucine biosynthesis in Pontixanthobacter gangjinensis

Class: Amino-acid biosynthesis. Proteins placed by automatic annotation (unreviewed entries).

Sub-pathway: L-leucine from 3-methyl-2-oxobutanoate
Step 1 of 4: 2-isopropylmalate synthase (EC 2.3.3.13). Genes: leuA (GRI36_09440, A0A6I4SP10)
  3-methyl-2-oxobutanoate + acetyl-CoA + H2O = (2S)-2-isopropylmalate + CoA + H(+) [RHEA:21524]
Step 2 of 4: 3-isopropylmalate dehydratase (EC 4.2.1.33). Genes: leuC (GRI36_12800, A0A6I4SPK4), leuD (GRI36_12810, A0A6I4SS34)
  (2R,3S)-3-isopropylmalate = (2S)-2-isopropylmalate [RHEA:32287]
Step 3 of 4: 3-isopropylmalate dehydrogenase (EC 1.1.1.85). Genes: leuB (GRI36_06905, A0A6I4SME8)
  (2R,3S)-3-isopropylmalate + NAD(+) = 4-methyl-2-oxopentanoate + CO2 + NADH [RHEA:32271]
Step 4 of 4: branched-chain-amino-acid transaminase (EC 2.6.1.42). Genes: GRI36_06875 (A0A6I4SPK1)
  L-leucine + 2-oxoglutarate = 4-methyl-2-oxopentanoate + L-glutamate [RHEA:18321]
  L-valine + 2-oxoglutarate = 3-methyl-2-oxobutanoate + L-glutamate [RHEA:24813]
  L-isoleucine + 2-oxoglutarate = (S)-3-methyl-2-oxopentanoate + L-glutamate [RHEA:24801]
